# Nicotinate and nicotinamide metabolism - Tenacibaculum todarodis
KEGG pathway ten00760
Organism: Tenacibaculum todarodis (Prokaryotes > Bacteria > Bacteroidota > Tenacibaculum)
The steps and any description are KEGG's general ones. This genome's genes are matched to them by orthology.
Only part of this genome's gene assignments is listed here.
Class: Metabolism > Metabolism of cofactors and vitamins

NAD biosynthesis, aspartate => quinolinate => NAD (module M00115, partly present):
1. L-Aspartate => Iminoaspartate. Reaction R00481 or R07410 or R07407.
2. Iminoaspartate => Quinolinate. Reaction R04292.
3. Quinolinate => Nicotinate D-ribonucleotide. Nicotinate D-ribonucleotide + Diphosphate + CO2 <=> Quinolinate + 5-Phospho-alpha-D-ribose 1-diphosphate (R03348, EC 2.4.2.19). Catalysed by nicotinate-nucleotide pyrophosphorylase (carboxylating): LPB136_02560.
4. Nicotinate D-ribonucleotide <=> Deamino-NAD+. ATP + Nicotinate D-ribonucleotide <=> Diphosphate + Deamino-NAD+ (R03005, EC 2.7.7.18). Catalysed by nicotinate-nucleotide adenylyltransferase: LPB136_10085.
5. Deamino-NAD+ => NAD+. ATP + Deamino-NAD+ + Ammonia <=> AMP + Diphosphate + NAD+ (R00189, EC 6.3.1.5). Catalysed by NAD+ synthase: LPB136_08765.

Further reactions:
- Nicotinate D-ribonucleotide => Nicotinate D-ribonucleoside. Nicotinate D-ribonucleotide + H2O <=> Nicotinate D-ribonucleoside + Orthophosphate (R03346, EC 3.1.3.5). Catalysed by 5'/3'-nucleotidase: LPB136_08220.
- Nicotinate D-ribonucleoside <=> Nicotinate. Nicotinate D-ribonucleoside + Orthophosphate <=> Nicotinate + alpha-D-Ribose 1-phosphate + H+ (R02295, EC 2.4.2.1). Catalysed by purine-nucleoside phosphorylase: LPB136_07875.
- Nicotinamide D-ribonucleotide <=> NAD+. ATP + Nicotinamide D-ribonucleotide <=> Diphosphate + NAD+ (R00137, EC 2.7.7.18). Catalysed by nicotinate-nucleotide adenylyltransferase: LPB136_10085.
- NAD+ => NADP+. ATP + NAD+ <=> ADP + NADP+ (R00104, EC 2.7.1.23). Catalysed by NAD+ kinase: LPB136_08830.
- NAD+ => Nicotinamide. NAD+ + Histone N6-acetyl-L-lysine + H2O <=> Nicotinamide + Histone-L-lysine + O-Acetyl-ADP-ribose + H+ (R10633, EC 2.3.1.286). Catalysed by NAD-dependent protein deacetylase/lipoamidase: LPB136_03235.
- NAD+ => Nicotinamide. NAD+ + Protein N6-acetyl-L-lysine + H2O <=> Nicotinamide + Protein lysine + O-Acetyl-ADP-ribose + H+ (R10634, EC 2.3.1.286). Catalysed by NAD-dependent protein deacetylase/lipoamidase: LPB136_03235.
- Nicotinamide D-ribonucleotide => Nicotinamide-beta-riboside. Nicotinamide D-ribonucleotide + H2O <=> Nicotinamide-beta-riboside + Orthophosphate (R02323, EC 3.1.3.5). Catalysed by 5'/3'-nucleotidase: LPB136_08220.
- Nicotinamide-beta-riboside <=> Nicotinamide. Nicotinamide-beta-riboside + Orthophosphate <=> Nicotinamide + alpha-D-Ribose 1-phosphate (R02294, EC 2.4.2.1). Catalysed by purine-nucleoside phosphorylase: LPB136_07875.

Modules complete in this genome:
- NAD biosynthesis, tryptophan => quinolinate => NAD (M00912)
